Photosynthesis > photophosphorylation > photosystem II > PS-II complex > component PsbTn
Utricularia gibba, MapMan bin assignment (PLAZA 5.0)

Identifier: 1.1.1.2.10
Parent bin: Photosynthesis > photophosphorylation > photosystem II > PS-II complex

Genes assigned to this bin (2):
- unitig_22.g6199
- unitig_8.g2993
